Monobactam biosynthesis - Bacteroides salyersiae
KEGG pathway bsal00261
Organism: Bacteroides salyersiae (Prokaryotes > Bacteria > Bacteroidota > Bacteroides)
Genes are placed on KEGG's reference pathway by orthology. The organism may not use every step.
Only part of this genome's gene assignments is listed here.
Class: Metabolism > Biosynthesis of other secondary metabolites

[Reactions]
* L-Aspartate => 4-Phospho-L-aspartate. ATP + L-Aspartate <=> ADP + 4-Phospho-L-aspartate (R00480, EC 2.7.2.4). Catalysed by aspartate kinase: K6V25_06905, K6V25_17630; bifunctional aspartokinase / homoserine dehydrogenase 1: thrA (K6V25_07180).
* Sulfate => Adenylyl sulfate. ATP + Sulfate <=> Diphosphate + Adenylyl sulfate (R00529, EC 2.7.7.4). Catalysed by sulfate adenylyltransferase subunit 1: cysN (K6V25_11995); sulfate adenylyltransferase subunit 2: cysD (K6V25_11990).
* Pyruvate + L-Aspartate 4-semialdehyde => (2S,4S)-4-Hydroxy-2,3,4,5-tetrahydrodipicolinate. L-Aspartate 4-semialdehyde + Pyruvate <=> (2S,4S)-4-Hydroxy-2,3,4,5-tetrahydrodipicolinate + H2O (R10147, EC 4.3.3.7). Catalysed by 4-hydroxy-tetrahydrodipicolinate synthase: dapA (K6V25_15605).
* (2S,4S)-4-Hydroxy-2,3,4,5-tetrahydrodipicolinate => 2,3,4,5-Tetrahydrodipicolinate. 2,3,4,5-Tetrahydrodipicolinate + NAD+ + H2O <=> (2S,4S)-4-Hydroxy-2,3,4,5-tetrahydrodipicolinate + NADH + H+ (R04198, EC 1.17.1.8). Catalysed by 4-hydroxy-tetrahydrodipicolinate reductase: dapB (K6V25_04730).
* (2S,4S)-4-Hydroxy-2,3,4,5-tetrahydrodipicolinate => 2,3,4,5-Tetrahydrodipicolinate. 2,3,4,5-Tetrahydrodipicolinate + NADP+ + H2O <=> (2S,4S)-4-Hydroxy-2,3,4,5-tetrahydrodipicolinate + NADPH + H+ (R04199, EC 1.17.1.8). Catalysed by 4-hydroxy-tetrahydrodipicolinate reductase: dapB.

[Other genes on the map]
* K6V25_06090: aspartate-semialdehyde dehydrogenase [K00133; EC 1.2.1.11]
